MapMan bin: development > unspecified;signalling > G-proteins
Species: Chlamydomonas reinhardtii
Database: MapMan bin assignment (MapMan 3, JGI v5.5)
Parent bin: development > unspecified;signalling

Genes assigned to this bin (2):
- CHLRE_04g216902v5 (uncharacterized protein)
- CHLRE_12g552900v5 (uncharacterized protein)
